Malonyl-CoA biosynthesis in Aliirhizobium wenxiniae

Class: Lipid metabolism. Proteins placed by automatic annotation (unreviewed entries).

Sub-pathway: malonyl-CoA from acetyl-CoA
Step 1 of 1: biotin carboxylase (EC 6.3.4.14). Genes: HNQ72_003399 (A0A7W9Y7S1), HNQ72_001647 (A0A7X0CZ08)
  N(6)-biotinyl-L-lysyl-[protein] + hydrogencarbonate + ATP = N(6)-carboxybiotinyl-L-lysyl-[protein] + ADP + phosphate + H(+) [RHEA:13501]
Step 1 of 1: acetyl-CoA carboxytransferase (EC 2.1.3.15). Genes: accD (HNQ72_005213, A0A7W9YBG0), accA (HNQ72_004221, A0A7X0D1C7)
  N(6)-carboxybiotinyl-L-lysyl-[protein] + acetyl-CoA = N(6)-biotinyl-L-lysyl-[protein] + malonyl-CoA [RHEA:54728]
